One subsystem of Lactobacillus otakiensis DSM 19908 = JCM 15040 (Tjmoutinho/Lactobacillus), a genome-scale metabolic model of Lentilactobacillus otakiensis DSM 19908 = JCM 15040: 11 reactions and 10 genes.
The model file names no subsystems; reactions are grouped by the subsystem or pathway that their identifiers have in BiGG, VMH, KEGG or MetaCyc, so a group may be only a fragment of its pathway.

1. CoA:apo-[acyl-carrier-protein] pantetheinephosphotransferase, EC 2.7.8.-, 2.7.8.7
   CoA + apo-ACP <-> Adenosine 3-5-bisphosphate + ACP  (cytosol)
   Genes: 1423780_._4_._peg_._900 or 1423780_._4_._peg_._901

2. ATP:pantothenate 4'-phosphotransferase, EC 2.7.1.33
   ATP + PAN <-> ADP + H+ + 4-phosphopantothenate  (cytosol)
   Genes: 1423780_._4_._peg_._828 or 1423780_._4_._peg_._828

3. (R)-4'-Phosphopantothenate:L-cysteine ligase, EC 6.3.2.5
   CTP + L-Cysteine + 4-phosphopantothenate -> PPi + CMP + 2 H+ + (R)-4'-Phosphopantothenoyl-L-cysteine  (cytosol)
   Genes: 1423780_._4_._peg_._1352

4. ATP:pantothenate 4'-phosphotransferase, EC 2.7.1.33
   ATP + N-Pantothenoylcysteine <-> ADP + H+ + (R)-4'-Phosphopantothenoyl-L-cysteine  (cytosol)
   Genes: 1423780_._4_._peg_._828

5. N-[(R)-4'-Phosphopantothenoyl]-L-cysteine carboxy-lyase, EC 4.1.1.36
   H+ + (R)-4'-Phosphopantothenoyl-L-cysteine -> CO2 + Phosphopantetheine  (cytosol)
   Genes: 1423780_._4_._peg_._1352 and 1423780_._4_._peg_._1352

6. ATP:pantetheine-4'-phosphate adenylyltransferase, EC 2.7.7.3
   ATP + Phosphopantetheine <-> PPi + Dephospho-CoA  (cytosol)
   Genes: 1423780_._4_._peg_._1784

7. ATP:dephospho-CoA 3'-phosphotransferase, EC 2.7.1.24
   ATP + Dephospho-CoA -> ADP + CoA + H+  (cytosol)
   Genes: 1423780_._4_._peg_._1421

8. ATP:pantothenate 4'-phosphotransferase, EC 2.7.1.33, 2.7.1.34
   ATP + Pantetheine <-> ADP + H+ + Phosphopantetheine  (cytosol)
   Genes: 1423780_._4_._peg_._828

9. (R)-4'-Phosphopantothenate:L-cysteine ligase, EC 6.3.2.5, 6.3.2.51
   ATP + L-Cysteine + 4-phosphopantothenate -> PPi + AMP + 2 H+ + (R)-4'-Phosphopantothenoyl-L-cysteine  (cytosol)
   Genes: 1423780_._4_._peg_._1352

10. (R)-Pantoate:NADP+ 2-oxidoreductase, EC 1.1.1.169
   NADP + Pantoate <-> NADPH + H+ + 2-Dehydropantoate  (cytosol)
   Genes: (1423780_._4_._peg_._1998 or 1423780_._4_._peg_._2202 or 1423780_._4_._peg_._77) or (1423780_._4_._peg_._1998 or 1423780_._4_._peg_._2202 or 1423780_._4_._peg_._77)

11. 5,10-Methylenetetrahydrofolate:3-methyl-2-oxobutanoate hydroxymethyltransferase, EC 2.1.2.11
   H2O + 3-Methyl-2-oxobutanoate + 5-10-Methylenetetrahydrofolate <-> Tetrahydrofolate + 2-Dehydropantoate  (cytosol)
   Genes: 1423780_._4_._peg_._476

Subsystem: Pantothenate and CoA biosynthesis